A KEGG organism pathway
Organism: Peribacillus butanolivorans (Prokaryotes > Bacteria > Bacilli > Peribacillus)
Genes are placed on KEGG's reference pathway by orthology. The organism may not use every step.

Genes:
- DTO10_10320: undecaprenyl/decaprenyl-phosphate alpha-N-acetylglucosaminyl 1-phosphate transferase [K02851; EC 2.7.8.33, 2.7.8.35]

Name of this pathway: O-Antigen repeat unit biosynthesis - Peribacillus butanolivorans
KEGG pathway pbut00542
Class: Metabolism > Glycan biosynthesis and metabolism

O-antigen is a repetitive glycan polymer synthesized as the most variable part in the lipopolysaccharide (LPS) biosynthesis (map00541). Structural diversity of O-antigen repeat units results from genetic diversity as summarized here for completely sequenced Escherichia coli genomes, many of which are for pathogenic strains.
